A KEGG organism pathway
Organism: Labrys sp. KNU-23 (Prokaryotes > Bacteria > Alphaproteobacteria > Labrys)
Genes are placed on KEGG's reference pathway by orthology. The organism may not use every step.

## Reactions
  L-Tyrosine <=> 3-(4-Hydroxyphenyl)pyruvate. L-Tyrosine + 2-Oxoglutarate <=> 3-(4-Hydroxyphenyl)pyruvate + L-Glutamate (R00734, EC 2.6.1.1, 2.6.1.9). Catalysed by aspartate aminotransferase: FZC33_01220, FZC33_13800, FZC33_16805; histidinol-phosphate aminotransferase: hisC (FZC33_07325), FZC33_18895.
  Prephenate => 3-(4-Hydroxyphenyl)pyruvate. Prephenate + NAD+ <=> 3-(4-Hydroxyphenyl)pyruvate + CO2 + NADH + H+ (R01728, EC 1.3.1.12). Catalysed by cyclohexadieny/prephenate dehydrogenase: FZC33_18885.

The pathway described above: Novobiocin biosynthesis - Labrys sp. KNU-23
KEGG pathway lne00401
Class: Metabolism > Biosynthesis of other secondary metabolites
